One subsystem of EMBL GEMs Aeromicrobium erythreum AR18, a genome-scale metabolic model of Aeromicrobium erythreum AR18: 5 reactions and 10 genes.
The model file names no subsystems; reactions are grouped by the subsystem or pathway that their identifiers have in BiGG, VMH, KEGG or MetaCyc, so a group may be only a fragment of its pathway.

1. BMNMSHS
   Mycothiol (reduced) + Bimane -> 2 H+ + Bimane conjugated mycothiol (mtb)  (cytosol)

2. Cys-1D-myo-inositol 2-deoxy-D-glucopyranoside synthase
   ATP + L-Cysteine + 1D-myo-inositol 2-deoxy-D-glucopyranoside -> AMP + 2 H+ + Diphosphate + Cys-1D-myo-inositol 2-deoxy-D-glucopyranoside  (cytosol)
   Genes: WP_067861541.1

3. CYTBD2
   2 H+ [cytosol] + Menaquinol 8 [cytosol] + 0.5 O2 [cytosol] -> H2O [cytosol] + Menaquinone 8 [cytosol] + 2 H+ [extracellular space]
   Genes: WP_067856569.1 and WP_067856570.1 and WP_067856571.1 and WP_067856572.1

4. Peroxidase (multiple substrates), EC 1.11.1.7
   Hydrogen peroxide + Methanol -> Formaldehyde + 2 H2O  (cytosol)
   Genes: WP_067861705.1

5. Aldehyde dehydrogenase  formaldehyde  NAD, EC 1.2.1.46
   Formaldehyde + H2O + NAD+ -> Formate + 2 H+ + NADH  (cytosol)
   Genes: WP_067853030.1 or WP_067855019.1 or WP_067857556.1 or WP_067860208.1

Subsystem: Redox Metabolism